Organism: Centropus unirufus. Proteins placed by automatic annotation (unreviewed entries).

Other members. Genes: Th_0 (CENUNI_R06273, A0A7K4ZKY4)

Pathway: dopamine biosynthesis (catecholamine biosynthesis) in Centropus unirufus.
